Organism: Klebsiella variicola 342, genome GCF_000019565.1 (Gammaproteobacteria); 9 of 13 orthologous groups of one pathway present.

- PanB, Ketopantoate hydroxymethyltransferase (COG0413; EC 2.1.2.11): KPK_RS21795 (WP_012542832.1, 263 aa)
- PanE, Ketopantoate reductase (COG1893; EC 1.1.1.169): KPK_RS14375 (WP_012541944.1, 296 aa), KPK_RS20420 (WP_008805385.1, 303 aa), KPK_RS27445 (WP_012539953.1, 298 aa)
- PanD, Aspartate 1-decarboxylase (COG0853; EC 4.1.1.11): KPK_RS21805 (WP_004204397.1, 126 aa)
- GadA, Aspartate 1-decarboxylase (COG0076; EC 4.1.1.11): KPK_RS12185 (WP_012541641.1, 493 aa)
- PanC, Pantothenate synthetase (pantoate--beta-alanine ligase, AMP-forming) (COG0414; EC 6.3.2.1): KPK_RS21800 (WP_008807394.1, 284 aa)
- CoaA, Pantothenate kinase (COG1072; EC 2.7.1.33): KPK_RS25245 (WP_012543215.1, 316 aa)
- CoaBC, Phosphopantothenoylcysteine synthetase (COG0452; EC 4.1.1.36;EC 6.3.2.5): KPK_RS00565 (WP_032691473.1, 404 aa)
- CoaD, Phosphopantetheine adenylyltransferase (COG0669; EC 2.7.7.3): KPK_RS00590 (WP_008806836.1, 159 aa)
- CoaE, Dephospho-CoA kinase (COG0237; EC 2.7.1.24): KPK_RS21970 (WP_008807423.1, 206 aa)
Not found in this genome: aPPS (COG1701), PanK (COG5146), PoK (COG1829), CAB4 (COG1019)

Pathway or system: Pantothenate/CoA biosynthesis.
